Organism: Streptomyces stelliscabiei. Proteins placed by automatic annotation (unreviewed entries).

Sub-pathway: L-threonine from L-aspartate
Step 1 of 5: aspartate kinase (EC 2.7.2.4). Genes: H4687_005041 (A0A8I0TSS1)
  L-aspartate + ATP = 4-phospho-L-aspartate + ADP [RHEA:23776]
Step 2 of 5: aspartate-semialdehyde dehydrogenase (EC 1.2.1.11). Genes: asd (H4687_003464, A0A8I0TPZ0), asd (H4687_005042, A0A8I0TV22)
  L-aspartate 4-semialdehyde + phosphate + NADP(+) = 4-phospho-L-aspartate + NADPH + H(+) [RHEA:24284]
Step 3 of 5: homoserine dehydrogenase (EC 1.1.1.3). Genes: H4687_000635 (A0A8I0NVR3), H4687_009009 (A0A8I0PIH9), H4687_006406 (A0A8I0TU06)
  L-homoserine + NAD(+) = L-aspartate 4-semialdehyde + NADH + H(+) [RHEA:15757]
  L-homoserine + NADP(+) = L-aspartate 4-semialdehyde + NADPH + H(+) [RHEA:15761]
Step 4 of 5: homoserine kinase (EC 2.7.1.39). Genes: thrB (H4687_006408, A0A8I0PAW8)
  L-homoserine + ATP = O-phospho-L-homoserine + ADP + H(+) [RHEA:13985]
Step 5 of 5: threonine synthase (EC 4.2.3.1). Genes: H4687_006407 (A0A8I0TWE7)
  O-phospho-L-homoserine + H2O = L-threonine + phosphate [RHEA:10840]

Pathway: L-threonine biosynthesis (amino-acid biosynthesis) in Streptomyces stelliscabiei.
